Pathway: Taurine and hypotaurine metabolism - Bacillus xiamenensis
KEGG pathway bxi00430
Organism: Bacillus xiamenensis (Prokaryotes > Bacteria > Bacilli > Bacillus)
Genes are placed on KEGG's reference pathway by orthology. The organism may not use every step.
Class: Metabolism > Metabolism of other amino acids

## Phosphate acetyltransferase-acetate kinase pathway, acetyl-CoA => acetate (module M00579, complete in this genome)
1) Acetyl-CoA <=> Acetyl phosphate. Acetyl-CoA + Orthophosphate <=> CoA + Acetyl phosphate (R00230, EC 2.3.1.8). Catalysed by phosphate acetyltransferase: BK049_09810.
2) Acetyl phosphate <=> Acetate. ATP + Acetate <=> ADP + Acetyl phosphate (R00315, EC 2.7.2.1). Catalysed by acetate kinase: BK049_14130.

## Further reactions
  L-Glutamate => 2-Oxoglutarate. L-Glutamate + NAD+ + H2O <=> 2-Oxoglutarate + Ammonia + NADH + H+ (R00243, EC 1.4.1.2). Catalysed by glutamate dehydrogenase: BK049_16785.
  Taurine => 5-L-Glutamyl-taurine. (5-L-Glutamyl)-peptide + Taurine <=> Peptide + 5-L-Glutamyl-taurine (R01687, EC 2.3.2.2). Catalysed by gamma-glutamyltranspeptidase / glutathione hydrolase: BK049_02190.
  Taurine + Pyruvate <=> Sulfoacetaldehyde + L-Alanine (R05652, EC 2.6.1.77). Catalysed by taurine-pyruvate aminotransferase: BK049_03520.
  L-Alanine <=> Pyruvate. L-Alanine + NAD+ + H2O <=> Pyruvate + Ammonia + NADH + H+ (R00396, EC 1.4.1.1). Catalysed by alanine dehydrogenase: BK049_12655.

## Modules complete in this genome
  Phosphate acetyltransferase-acetate kinase pathway, acetyl-CoA => acetate (M00579)
